Target: Ehd2
Organism: Mus musculus (translated from human by orthology)
Evidence: text mining, prediction, high-throughput screens or automatic expansion of pathway diagrams; not curated as such by hand
Identifier: Q8BH64
Protein name: EH domain-containing protein 2

Text-mined or predicted regulation:
1. Hif1a (Hypoxia-inducible factor 1-alpha) regulates transcription of Ehd2 [HTRIdb, PAZAR, DoRothEA confidence D; PMID 19828020]
2. Znf263 (Zinc finger protein 263) regulates transcription of Ehd2 [ENCODE-proximal, PAZAR, DoRothEA confidence D; PMID 19887448]
3. Transcription factors without a cited paper, each regulates transcription of Ehd2: Cebpa, E2f4, Egr1, Esr1, Fos, Foxa1, Gata2, Hnf4a, Stat1, Tal1, Tfap2c [PAZAR, DoRothEA confidence D]; Ctcf [ENCODE-proximal, HOCOMOCO, JASPAR, PAZAR, DoRothEA confidence C]; E2f7, Hsf1, Klf4, Klf5, Nfyb, Zfp273, Zfp384, Zfp457, Zfp58, Zfp595, Zfp708, Zfp738, Zfp85, Zkscan1, Znf728 [ReMap, DoRothEA confidence D]; Ep300 [ENCODE-distal]; Epas1, Ets1 [ARACNe-GTEx, PAZAR, DoRothEA confidence D]; Rad21 [ENCODE-proximal]